Nutrient uptake > sulfur assimilation > sulfate assimilation > Fd-dependent sulfite reductase (SIR)
Eragrostis curvula, MapMan bin assignment (PLAZA 5.0)

Identifier: 25.2.1.4
Parent bin: Nutrient uptake > sulfur assimilation > sulfate assimilation

Genes assigned to this bin (1):
- EJB05_36265
